Organism: Streptomyces calidiresistens. Proteins placed by automatic annotation (unreviewed entries).

Member: apolipoprotein N-acyltransferase (EC 2.3.1.269). Genes: lnt (FOE67_06905, A0A7W3T1Q2)
  N-terminal S-1,2-diacyl-sn-glyceryl-L-cysteinyl-[lipoprotein] + a glycerophospholipid = N-acyl-S-1,2-diacyl-sn-glyceryl-L-cysteinyl-[lipoprotein] + a 2-acyl-sn-glycero-3-phospholipid + H(+) [RHEA:48228]

Pathway: lipoprotein biosynthesis (N-acyl transfer) (protein modification) in Streptomyces calidiresistens.
